Ubiquinone and other terpenoid-quinone biosynthesis - Gloeobacter morelensis
KEGG pathway gml00130
Organism: Gloeobacter morelensis (Prokaryotes > Bacteria > Cyanobacteriota > Gloeobacter)
Projected from a reference pathway through KEGG orthologs, so not all of it need apply to this organism.
Class: Metabolism > Metabolism of cofactors and vitamins

[Tocopherol/tocotorienol biosynthesis, homogentisate + phytyl/geranylgeranyl-PP => tocopherol/tocotorienol (module M00112, partly present)]
1) Phytyl diphosphate + Homogentisate => 2-Methyl-6-phytylquinol. Phytyl diphosphate + Homogentisate <=> 2-Methyl-6-phytylquinol + Diphosphate + CO2 (R07500, EC 2.5.1.115). Catalysed by homogentisate phytyltransferase / homogentisate geranylgeranyltransferase: ISF26_11285.
2) 2-Methyl-6-phytylquinol => 2,3-Dimethyl-5-phytylquinol. Reaction R07501. No gene is listed for this step.
3) 2,3-Dimethyl-5-phytylquinol <=> gamma-Tocopherol (R07502, EC 5.5.1.24). Catalysed by tocopherol cyclase: ISF26_14305.
4) gamma-Tocopherol => alpha-Tocopherol. S-Adenosyl-L-methionine + gamma-Tocopherol <=> S-Adenosyl-L-homocysteine + alpha-Tocopherol (R07236, EC 2.1.1.95). Catalysed by tocopherol O-methyltransferase: ISF26_14310.
5) From the product of step 1: 2-Methyl-6-phytylquinol <=> delta-Tocopherol (R07503, EC 5.5.1.24). Catalysed by tocopherol cyclase: ISF26_14305.
6) delta-Tocopherol => beta-Tocopherol. delta-Tocopherol + S-Adenosyl-L-methionine <=> beta-Tocopherol + S-Adenosyl-L-homocysteine (R07504, EC 2.1.1.95). Catalysed by tocopherol O-methyltransferase: ISF26_14310.
7) From the substrate of step 1: Geranylgeranyl diphosphate + Homogentisate => 6-Geranylgeranyl-2-methylbenzene-1,4-diol. Geranylgeranyl diphosphate + Homogentisate <=> Diphosphate + 6-Geranylgeranyl-2-methylbenzene-1,4-diol + CO2 (R10708, EC 2.5.1.116). Catalysed by homogentisate phytyltransferase / homogentisate geranylgeranyltransferase: ISF26_11285.
8) 6-Geranylgeranyl-2-methylbenzene-1,4-diol => 6-Geranylgeranyl-2,3-dimethylbenzene-1,4-diol. Reaction R10710. No gene is listed for this step.
9) 6-Geranylgeranyl-2,3-dimethylbenzene-1,4-diol => gamma-Tocotrienol. gamma-Tocotrienol <=> 6-Geranylgeranyl-2,3-dimethylbenzene-1,4-diol (R10624, EC 5.5.1.24). Catalysed by tocopherol cyclase: ISF26_14305.
10) gamma-Tocotrienol => alpha-Tocotrienol. S-Adenosyl-L-methionine + gamma-Tocotrienol <=> S-Adenosyl-L-homocysteine + alpha-Tocotrienol (R10491, EC 2.1.1.95). Catalysed by tocopherol O-methyltransferase: ISF26_14310.
11) From the product of step 7: 6-Geranylgeranyl-2-methylbenzene-1,4-diol => delta-Tocotrienol. delta-Tocotrienol <=> 6-Geranylgeranyl-2-methylbenzene-1,4-diol (R10623, EC 5.5.1.24). Catalysed by tocopherol cyclase: ISF26_14305.
12) delta-Tocotrienol => beta-Tocotrienol. S-Adenosyl-L-methionine + delta-Tocotrienol <=> S-Adenosyl-L-homocysteine + beta-Tocotrienol (R10492, EC 2.1.1.95). Catalysed by tocopherol O-methyltransferase: ISF26_14310.

[Further reactions]
* 2-Carboxy-1,4-naphthoquinone + Phytyl diphosphate => 2-Phytyl-1,4-naphthoquinone. Phytyl diphosphate + 2-Carboxy-1,4-naphthoquinone <=> 2-Phytyl-1,4-naphthoquinone + Diphosphate + CO2 (R12255, EC 2.5.1.130). Catalysed by 2-carboxy-1,4-naphthoquinone phytyltransferase: menA (ISF26_01910).
* 2-Phytyl-1,4-naphthoquinone => Demethylphylloquinol. 2-Phytyl-1,4-naphthoquinone + NADPH + H+ <=> Demethylphylloquinol + NADP+ (R11061, EC 1.6.5.12). Catalysed by demethylphylloquinone reductase: ISF26_14955.
* Demethylphylloquinol => Phylloquinol. Demethylphylloquinol + S-Adenosyl-L-methionine <=> Phylloquinol + S-Adenosyl-L-homocysteine (R04994, EC 2.1.1.329). Catalysed by demethylphylloquinol methyltransferase: ubiE (ISF26_07390).
* 4-Hydroxybenzoate + all-trans-Polyprenyl diphosphate => 4-Hydroxy-3-polyprenylbenzoate. all-trans-Polyprenyl diphosphate + 4-Hydroxybenzoate <=> 4-Hydroxy-3-polyprenylbenzoate + Diphosphate (R05000, EC 2.5.1.39). Catalysed by 4-hydroxybenzoate polyprenyltransferase: ISF26_13920.
* 4-Hydroxy-3-polyprenylbenzoate => 2-Polyprenylphenol. 2-Polyprenylphenol + CO2 <=> 4-Hydroxy-3-polyprenylbenzoate (R04985, EC 4.1.1.98). Catalysed by 4-hydroxy-3-polyprenylbenzoate decarboxylase: ISF26_21420; flavin prenyltransferase: ISF26_16415.
* 3-(4-Hydroxyphenyl)pyruvate => Homogentisate. 3-(4-Hydroxyphenyl)pyruvate + Oxygen <=> Homogentisate + CO2 (R02521, EC 1.13.11.27). Catalysed by 4-hydroxyphenylpyruvate dioxygenase: ISF26_14315.
